Biotin metabolism in Fervidicoccus fontis (strain DSM 19380 / VKM B-2539 / Kam940)
Subsystem of Path2Models BMID000000142359, a genome-scale metabolic model of Fervidicoccus fontis (strain DSM 19380 / VKM B-2539 / Kam940). It holds 4 reactions and 4 genes.
The model assigns no subsystems; reactions are grouped by the KEGG pathway of their KEGG reaction, so a group may be only a fragment of its pathway. Arrows are two-way because the pipeline did not curate directions.

- H(+) + AMP + Holo-[carboxylase] <=> biotinyl-5'-AMP + Apo-[carboxylase] in the intracellular. Biotinyl-5'-AMP:apo-[carboxylase] ligase (AMP-forming) (EC 6.3.4.10, 6.3.4.11, 6.3.4.15, 6.3.4.9), encoded by FFONT_RS01200 [FFONT_0246]. KEGG R05145.
- H(+) + ATP + biotin <=> diphosphate(3-) + biotinyl-5'-AMP in the intracellular. biotin:CoA ligase (AMP-forming) (EC 6.2.1.11, 6.3.4.10, 6.3.4.11, 6.3.4.15, 6.3.4.9), encoded by FFONT_RS01200 [FFONT_0246]. KEGG R01074.
- H(+) + NADPH + 3-Ketoglutaryl-[acp] methyl ester <=> NADP(+) + 3-Hydroxyglutaryl-[acp] methyl ester in the intracellular. 3-hydroxyglutaryl-[acp]-methyl-ester:NADP+ oxidoreductase (EC 1.1.1.100), encoded by FFONT_RS01980 [FFONT_0405] or FFONT_RS04105 [FFONT_0832] or FFONT_RS05280 [FFONT_1065]. KEGG R10116.
- H(+) + NADPH + 3-Ketopimeloyl-[acp] methyl ester <=> NADP(+) + 3-Hydroxypimeloyl-[acp] methyl ester in the intracellular. 3-hydroxypimeloyl-[acp]-methyl-ester:NADP+ oxidoreductase (EC 1.1.1.100), encoded by FFONT_RS01980 [FFONT_0405] or FFONT_RS04105 [FFONT_0832] or FFONT_RS05280 [FFONT_1065]. KEGG R10120.